GMP biosynthesis in Paracoccus aminophilus JCM 7686

Class: Purine metabolism. Proteins placed by automatic annotation (unreviewed entries).

Sub-pathway: GMP from XMP (L-Gln route)
Step 1 of 1: GMP synthase (glutamine-hydrolyzing) (EC 6.3.5.2). Genes: guaA (JCM7686_1895, S5YUW8)
  XMP + L-glutamine + ATP + H2O = GMP + L-glutamate + AMP + diphosphate + 2 H(+) [RHEA:11680]
